Dimethylallyl diphosphate biosynthesis in Anopheles stephensi

Class: Isoprenoid biosynthesis. Proteins placed by automatic annotation (unreviewed entries).

Sub-pathway: dimethylallyl diphosphate from isopentenyl diphosphate
Step 1 of 1: isopentenyl-diphosphate Delta-isomerase (EC 5.3.3.2). Genes: ASTEI03104 (A0A182Y3R8)
  isopentenyl diphosphate = dimethylallyl diphosphate [RHEA:23284]
